Oxalate degradation in Azospirillum lipoferum

Class: Metabolic intermediate degradation. Proteins placed by automatic annotation (unreviewed entries).

Sub-pathway: CO(2) and formate from oxalate
Step 1 of 2: formyl-CoA transferase (EC 2.8.3.16). Genes: frc (FZ942_29030, A0A5A9GCS1), frc (FZ942_18430, A0A5A9GND7)
  formyl-CoA + oxalate = oxalyl-CoA + formate [RHEA:16545]
